A KEGG organism pathway
Organism: Methylobacterium currus (Prokaryotes > Bacteria > Alphaproteobacteria > Methylobacterium)
Projected from a reference pathway through KEGG orthologs, so not all of it need apply to this organism.

## Reactions
  2-Chloroethanol => Chloroacetaldehyde. 2-Chloroethanol + 2 Ferricytochrome c <=> Chloroacetaldehyde + 2 Ferrocytochrome c + 2 H+ (R05285, EC 1.1.2.8). Catalysed by alcohol dehydrogenase (cytochrome c): DA075_03080, DA075_13210.
  Chloroacetaldehyde => Chloroacetic acid. Chloroacetaldehyde + NAD+ + H2O <=> Chloroacetic acid + NADH + H+ (R05286, EC 1.2.1.3). Catalysed by aldehyde dehydrogenase (NAD+): DA075_01990, DA075_02040, DA075_29320.
  Chloroacetic acid => Glycolate. Chloroacetic acid + H2O <=> Glycolate + Hydrochloric acid (R05287, EC 3.8.1.2, 3.8.1.3). Catalysed by 2-haloacid dehalogenase: DA075_03065, DA075_08900, DA075_21805; haloacetate dehalogenase: DA075_22480.
  trans-3-Chloro-2-propene-1-ol => trans-3-Chloroallyl aldehyde. trans-3-Chloro-2-propene-1-ol + NAD+ <=> trans-3-Chloroallyl aldehyde + NADH + H+ (R05233, EC 1.1.1.1). Catalysed by S-(hydroxymethyl)glutathione dehydrogenase / alcohol dehydrogenase: DA075_25115; alcohol dehydrogenase, propanol-preferring: DA075_20940.
  trans-3-Chloroallyl aldehyde => trans-3-Chloroacrylic acid. trans-3-Chloroallyl aldehyde + H2O <=> trans-3-Chloroacrylic acid + 2 H+ (R05237, EC 1.2.1.3). Catalysed by aldehyde dehydrogenase (NAD+): DA075_01990, DA075_02040, DA075_29320.
  cis-3-Chloro-2-propene-1-ol => cis-3-Chloroallyl aldehyde. cis-3-Chloro-2-propene-1-ol + NAD+ <=> cis-3-Chloroallyl aldehyde + NADH + H+ (R05234, EC 1.1.1.1). Catalysed by S-(hydroxymethyl)glutathione dehydrogenase / alcohol dehydrogenase: DA075_25115; alcohol dehydrogenase, propanol-preferring: DA075_20940.
  cis-3-Chloroallyl aldehyde => cis-3-Chloroacrylic acid. cis-3-Chloroallyl aldehyde + H2O <=> cis-3-Chloroacrylic acid + 2 H+ (R05238, EC 1.2.1.3). Catalysed by aldehyde dehydrogenase (NAD+): DA075_01990, DA075_02040, DA075_29320.

This pathway is Chloroalkane and chloroalkene degradation - Methylobacterium currus.
KEGG pathway mee00625
Class: Metabolism > Xenobiotics biodegradation and metabolism
